D-Amino acid metabolism - Neisseria macacae
KEGG pathway nmb00470
Organism: Neisseria macacae (Prokaryotes > Bacteria > Betaproteobacteria > Neisseria)
Projected from a reference pathway through KEGG orthologs, so not all of it need apply to this organism.
Only part of this genome's gene assignments is listed here.
Class: Metabolism > Metabolism of other amino acids

## Reactions
* L-Arginine <=> D-Arginine (R00567, EC 5.1.1.10). Catalysed by amino-acid racemase: MON40_05160.
* L-Alanine <=> D-Alanine (R00401, EC 5.1.1.1). Catalysed by alanine racemase: alr (MON40_09560).
* D-Alanine => D-Alanyl-D-alanine. ATP + 2 D-Alanine <=> ADP + Orthophosphate + D-Alanyl-D-alanine (R01150, EC 6.3.2.4). Catalysed by D-alanine-D-alanine ligase: MON40_02135.
* L-Glutamine <=> D-Glutamine (R00579, EC 5.1.1.10). Catalysed by amino-acid racemase: MON40_05160.
* D-Glutamate => UDP-N-acetylmuramoyl-L-alanyl-D-glutamate. ATP + UDP-N-acetylmuramoyl-L-alanine + D-Glutamate <=> ADP + Orthophosphate + UDP-N-acetylmuramoyl-L-alanyl-D-glutamate (R02783, EC 6.3.2.9). Catalysed by UDP-N-acetylmuramoylalanine--D-glutamate ligase: murD (MON40_02095).
* L-Glutamate <=> D-Glutamate (R00260, EC 5.1.1.3). Catalysed by glutamate racemase: murI (MON40_13160).
* L-Serine <=> D-Serine (R00589, EC 5.1.1.10). Catalysed by amino-acid racemase: MON40_05160.
* L-Ornithine <=> D-Ornithine (R00672, EC 5.1.1.10). Catalysed by amino-acid racemase: MON40_05160.
* D-Phenylalanine => Phenylpyruvate. D-Phenylalanine + H2O + Quinone <=> Phenylpyruvate + Ammonia + Hydroquinone (R01374, EC 1.4.5.1). Catalysed by D-amino-acid dehydrogenase: MON40_04300.
* L-Cysteine <=> D-Cysteine (R00903, EC 5.1.1.10). Catalysed by amino-acid racemase: MON40_05160.
* LL-2,6-Diaminoheptanedioate <=> meso-2,6-Diaminoheptanedioate (R02735, EC 5.1.1.7). Catalysed by diaminopimelate epimerase: dapF (MON40_04995).
* meso-2,6-Diaminoheptanedioate => L-Lysine. meso-2,6-Diaminoheptanedioate <=> L-Lysine + CO2 (R00451, EC 4.1.1.20). Catalysed by diaminopimelate decarboxylase: lysA (MON40_00015).
* L-Lysine <=> D-Lysine (R00460, EC 5.1.1.10). Catalysed by amino-acid racemase: MON40_05160.
